Urate degradation in Virgisporangium ochraceum

Class: Purine metabolism. Proteins placed by automatic annotation (unreviewed entries).

Sub-pathway: (S)-allantoin from urate
Step 1 of 3: factor independent urate hydroxylase (EC 1.7.3.3). Genes: Voc01_022530 (A0A8J3ZPA5)
  urate + O2 + H2O = 5-hydroxyisourate + H2O2 [RHEA:21368]
